Molybdopterin biosynthesis in Streptomyces fodineus

Class: Cofactor biosynthesis. Proteins placed by automatic annotation (unreviewed entries).

Member: molybdopterin molybdotransferase (EC 2.10.1.1). Genes: BFF78_20935 (A0A1D7YCC5), BFF78_24435 (A0A1D7YDT8)
  adenylyl-molybdopterin + molybdate = Mo-molybdopterin + AMP + H(+) [RHEA:35047]
Member: GTP 3',8-cyclase (EC 4.1.99.22). Genes: moaA (BFF78_32260, A0A1D7YHU0)
  GTP + AH2 + S-adenosyl-L-methionine = (8S)-3',8-cyclo-7,8-dihydroguanosine 5'-triphosphate + 5'-deoxyadenosine + L-methionine + A + H(+) [RHEA:49576]
Member: cyclic pyranopterin monophosphate synthase (EC 4.6.1.17). Genes: moaC (BFF78_24440, A0A1D7YDT6)
  (8S)-3',8-cyclo-7,8-dihydroguanosine 5'-triphosphate = cyclic pyranopterin phosphate + diphosphate [RHEA:49580]
Other members. Genes: BFF78_24445 (A0A1D7YEM1)
